Pathway: Streptomycin biosynthesis - Candidatus Sarcina troglodytae
KEGG pathway sarj00521
Organism: Candidatus Sarcina troglodytae (Prokaryotes > Bacteria > Clostridia > Sarcina)
Derived from the reference map by orthology, which does not show that the pathway is active here.
Class: Metabolism > Biosynthesis of other secondary metabolites

dTDP-L-Rha biosynthesis, Glc-1P => dTDP-L-Rha (module M00793, complete in this genome):
1) D-Glucose 1-phosphate => dTDP-glucose. dTTP + D-Glucose 1-phosphate <=> Diphosphate + dTDP-glucose (R02328, EC 2.7.7.24). Catalysed by glucose-1-phosphate thymidylyltransferase: rfbA (HH195_01865).
2) dTDP-glucose => dTDP-4-oxo-6-deoxy-D-glucose. dTDP-glucose <=> dTDP-4-oxo-6-deoxy-D-glucose + H2O (R06513, EC 4.2.1.46). Catalysed by dTDP-glucose 4,6-dehydratase: rfbB (HH195_01880).
3) dTDP-4-oxo-6-deoxy-D-glucose <=> dTDP-4-dehydro-beta-L-rhamnose (R06514, EC 5.1.3.13). Catalysed by dTDP-4-dehydrorhamnose 3,5-epimerase: rfbC (HH195_01870).
4) dTDP-4-dehydro-beta-L-rhamnose => dTDP-L-rhamnose. dTDP-L-rhamnose + NADP+ <=> dTDP-4-dehydro-beta-L-rhamnose + NADPH + H+ (R02777, EC 1.1.1.133). Catalysed by dTDP-4-dehydrorhamnose reductase: rfbD (HH195_01875).

Further reactions:
  D-Glucose 1-phosphate <=> D-Glucose 6-phosphate (R08639, EC 5.4.2.2). Catalysed by phosphoglucomutase: HH195_07560.
  D-Glucose => D-Glucose 6-phosphate. ATP + D-Glucose <=> ADP + D-Glucose 6-phosphate (R00299, EC 2.7.1.2). Catalysed by glucokinase: HH195_00600.

Modules complete in this genome:
  dTDP-L-Rha biosynthesis, Glc-1P => dTDP-L-Rha (M00793)
